Protoporphyrin-IX biosynthesis in Streptomyces eurocidicus

Class: Porphyrin-containing compound metabolism. Proteins placed by automatic annotation (unreviewed entries).

Sub-pathway: 5-aminolevulinate from L-glutamyl-tRNA(Glu)
Step 1 of 2: glutamyl-tRNA reductase (EC 1.2.1.70). Genes: hemA (AF335_21805, A0A2N8NRY3)
  (S)-4-amino-5-oxopentanoate + tRNA(Glu) + NADP(+) = L-glutamyl-tRNA(Glu) + NADPH + H(+) [RHEA:12344]
Step 2 of 2: glutamate-1-semialdehyde 2,1-aminomutase (EC 5.4.3.8). Genes: hemL (AF335_21895, A0A2N8NRZ1)
  (S)-4-amino-5-oxopentanoate = 5-aminolevulinate [RHEA:14265]

Sub-pathway: coproporphyrinogen-III from 5-aminolevulinate
Step 1 of 4: porphobilinogen synthase (EC 4.2.1.24). Genes: AF335_21820 (A0A2N8NST5)
  2 5-aminolevulinate = porphobilinogen + 2 H2O + H(+) [RHEA:24064]
Step 4 of 4: uroporphyrinogen decarboxylase (EC 4.1.1.37). Genes: hemE (AF335_15400, A0A2N8NVU1)
  uroporphyrinogen III + 4 H(+) = coproporphyrinogen III + 4 CO2 [RHEA:19865]
